Efferocytosis - Aurantiacibacter gangjinensis
KEGG pathway egn04148
Organism: Aurantiacibacter gangjinensis (Prokaryotes > Bacteria > Alphaproteobacteria > Aurantiacibacter)
Derived from the reference map by orthology, which does not show that the pathway is active here.
Class: Cellular Processes > Transport and catabolism

## Genes
- BMF35_a2131: Ornithine decarboxylase / Arginine decarboxylase [K01581; EC 4.1.1.17]
- BMF35_a0774: Ubiquinol-cytochrome C reductase iron-sulfur subunit [K00411; EC 7.1.1.8]
